# Bernardetia sp. ABR2-2B

Carbohydrate-active enzymes of this genome, by CAZy family (locus or protein name [GenBank protein]).
Taxonomy ID: 3127472
Lineage: cellular organisms; Bacteria; Pseudomonadati; FCB group; Bacteroidota/Chlorobiota group; Bacteroidota; Cytophagia; Cytophagales; Bernardetiaceae; Bernardetia; unclassified Bernardetia
Glycoside Hydrolases (GH) in 10 proteins; GlycosylTransferases (GT) in 60 proteins; Carbohydrate Esterases (CE) in 3 proteins; Carbohydrate-Binding Modules (CBM) in 6 proteins

GH3
  WAF17_08975 [WXA36204.1]
GH23
  WAF17_12270 [WXA32528.1]
  WAF17_21740 [WXA34337.1]
GH23+CBM50+CBM50
  WAF17_17115 [WXA33440.1]
GH24
  WAF17_16040 [WXA33242.1]
GH73
  WAF17_13590 [WXA32774.1]
  WAF17_03425 [WXA35118.1]
  WAF17_00935 [WXA34636.1]
GH171
  WAF17_11000 [WXA36601.1]
GHnc
  WAF17_04095 [WXA35250.1]
GT1
  WAF17_05060 [WXA35439.1]
GT2
  WAF17_04085 [WXA35248.1]
  WAF17_00980 [WXA34645.1]
  WAF17_15200 [WXA33078.1]
  WAF17_06595 [WXA35737.1]
  WAF17_09585 [WXA36326.1]
  WAF17_15180 [WXA33074.1]
  WAF17_17075 [WXA33432.1]
  WAF17_21390 [WXA34267.1]
  WAF17_06185 [WXA36671.1]
  WAF17_05080 [WXA35443.1]
  WAF17_06775 [WXA35772.1]
  WAF17_09305 [WXA36270.1]
  WAF17_04080 [WXA35247.1]
  WAF17_14270 [WXA32907.1]
  WAF17_00025 [WXA34457.1]
  WAF17_11015 [WXA36604.1]
  WAF17_08840 [WXA36179.1]
  WAF17_17635 [WXA33539.1]
  WAF17_07960 [WXA36004.1]
  WAF17_06785 (fragment) [WXA35774.1]
  WAF17_18335 [WXA33679.1]
  WAF17_20515 [WXA34094.1]
  WAF17_18510 [WXA36698.1]
  WAF17_15635 [WXA33161.1]
  WAF17_04060 [WXA35243.1]
GT4
  WAF17_06770 [WXA35771.1]
  WAF17_06745 [WXA35766.1]
  WAF17_03475 [WXA35128.1]
  WAF17_06730 [WXA35763.1]
  WAF17_12330 [WXA32540.1]
  WAF17_06760 [WXA35769.1]
  WAF17_06740 [WXA35765.1]
  WAF17_19420 [WXA33888.1]
  WAF17_15990 [WXA33232.1]
  WAF17_08850 [WXA36181.1]
  WAF17_04075 [WXA35246.1]
  WAF17_15195 [WXA33077.1]
  WAF17_06255 (BshA) [WXA35670.1]
  WAF17_06055 [WXA35632.1]
  WAF17_12390 [WXA32552.1]
GT5
  WAF17_18725 (fragment) [WXA33755.1]
GT9
  WAF17_18775 [WXA33765.1]
  WAF17_14725 [WXA32986.1]
  WAF17_04050 [WXA35241.1]
GT19
  WAF17_01150 (LpxB) [WXA34678.1]
GT28
  WAF17_21580 (MurG) [WXA34305.1]
GT30
  WAF17_09110 [WXA36231.1]
GT51
  WAF17_22140 (PbpC) [WXA34415.1]
  WAF17_17965 [WXA33605.1]
GT105
  WAF17_04000 [WXA35231.1]
GT119
  WAF17_19145 [WXA33836.1]
  WAF17_20505 (RodA) [WXA34092.1]
GTnc
  WAF17_12120 [WXA32498.1]
  WAF17_07345 [WXA35883.1]
  WAF17_00385 [WXA34527.1]
  WAF17_06735 [WXA35764.1]
  WAF17_05535 [WXA35530.1]
  WAF17_01640 (PseG) [WXA34774.1]
  WAF17_10160 [WXA36439.1]
CE4
  WAF17_21455 [WXA34280.1]
CE11
  WAF17_11095 [WXA36620.1]
CE14
  WAF17_19625 (Bshb1) [WXA33927.1]
CBM50
  WAF17_13380 (LysM) [WXA32733.1]
  WAF17_07180 [WXA35852.1]
CBM50+CBM50+CBM50
  WAF17_07485 [WXA35911.1]
CBM50+CBM50+CBM50+CBM50
  WAF17_08760 [WXA36163.1]
  WAF17_00585 [WXA34567.1]